A KEGG organism pathway
Organism: Sphingomonas abietis (Prokaryotes > Bacteria > Alphaproteobacteria > Sphingomonas)
The steps and any description are KEGG's general ones. This genome's genes are matched to them by orthology.

Reactions
Palmitoyl-CoA => 3-Dehydrosphinganine. Palmitoyl-CoA + L-Serine <=> 3-Dehydrosphinganine + CoA + CO2 (R01281, EC 2.3.1.50). Catalysed by serine palmitoyltransferase: PBT88_17895.
3-Dehydrosphinganine => Oxidized ceramide. 3-Dehydrosphinganine + Acyl-CoA <=> Oxidized ceramide + CoA (R13552, EC 2.3.1.-). Catalysed by bacterial ceramide synthase: PBT88_17930.
Oxidized ceramide <=> Dihydroceramide (R13564, EC 1.-.-.-). Catalysed by ceramide reductase: PBT88_17885.
Digalactosylceramide => Galactosylceramide. Digalactosylceramide + H2O <=> Galactosylceramide + D-Galactose (R04019, EC 3.2.1.22). Catalysed by alpha-galactosidase: PBT88_09045.
Gangliotriaosylceramide-II3 sulfate => Lactosylceramide sulfate. Gangliotriaosylceramide-II3 sulfate + H2O <=> Lactosylceramide sulfate + N-Acetyl-D-galactosamine (R12963, EC 3.2.1.52). Catalysed by hexosaminidase: PBT88_17075.
Globoside => alpha-D-Galactosyl-(1->4)-beta-D-galactosyl-(1->4)-beta-D-glucosyl-(1<->1)-ceramide. alpha-D-Galactosyl-(1->4)-beta-D-galactosyl-(1->4)-beta-D-glucosyl-(1<->1)-ceramide + N-Acetyl-D-galactosamine <=> Globoside + H2O (R04184, EC 3.2.1.52). Catalysed by hexosaminidase: PBT88_17075.
alpha-D-Galactosyl-(1->4)-beta-D-galactosyl-(1->4)-beta-D-glucosyl-(1<->1)-ceramide => Lactosylceramide. alpha-D-Galactosyl-(1->4)-beta-D-galactosyl-(1->4)-beta-D-glucosyl-(1<->1)-ceramide + H2O <=> D-Galactose + Lactosylceramide (R03618, EC 3.2.1.22). Catalysed by alpha-galactosidase: PBT88_09045.
N-Acetyl-D-galactosaminyl-(N-acetylneuraminyl)-D-galactosyl-D-glucosylceramide => GM3. N-Acetyl-D-galactosaminyl-(N-acetylneuraminyl)-D-galactosyl-D-glucosylceramide + H2O <=> GM3 + N-Acetyl-D-galactosamine (R04586, EC 3.2.1.52). Catalysed by hexosaminidase: PBT88_17075.
GA2 => Lactosylceramide. GA2 + H2O <=> Lactosylceramide + N-Acetyl-D-galactosamine (R03492, EC 3.2.1.52). Catalysed by hexosaminidase: PBT88_17075.

Name of this pathway: Sphingolipid metabolism - Sphingomonas abietis
KEGG pathway sabi00600
Class: Metabolism > Lipid metabolism
